Organism: Mus musculus (translated from human by orthology)

Regulation collected from pathway and interaction resources:
- Ar (Androgen receptor) regulates transcription of [this gene product] [HTRIdb; PMID 20610535]
- Binding partners, no direction known: Atxn1 [HPRD, SPIKE; PMID 16713569]; C4b [HPRD, SPIKE; PMID 2304899, 16713569]; [this gene product] [HINT, IntAct, Lit-BM-17; PMID 15312769, 16170782, 20175878, 21074623, 25479090, 26865059, 31330077, 9268658]; Ctsb [BioGRID, HINT, HPRD, SPIKE; PMID 22693552, 11115496, 14503883, 1996959, 33961781, 7890620, 16713569]; Ctss [HPRD, SPIKE; PMID 11115496, 7890620, 16713569]; Pdzd2 [HPRD, SPIKE; PMID 1731767, 16713569]

Target: Cst3
Identifier: P21460
Protein name: Cystatin-C